A KEGG organism pathway
Organism: Pectobacterium odoriferum (Prokaryotes > Bacteria > Enterobacteria > Pectobacterium)
Projected from a reference pathway through KEGG orthologs, so not all of it need apply to this organism.

Reactions
- Urea => Urea-1-carboxylate. ATP + Urea + HCO3- <=> ADP + Orthophosphate + Urea-1-carboxylate (R00774, EC 6.3.4.6). Catalysed by urea/guanidine carboxylase: BCS7_10990.
- ATP + Guanidine + HCO3- <=> ADP + Orthophosphate + Carboxyguanidine (R13626, EC 6.3.4.26). Catalysed by urea/guanidine carboxylase: BCS7_10990.

The pathway described above: Atrazine degradation - Pectobacterium odoriferum
KEGG pathway pcv00791
Class: Metabolism > Xenobiotics biodegradation and metabolism
